Selenocompound metabolism in Saccharomyces cerevisiae S288C
Subsystem of allMatrix (Yeast-Species-GEMs, otherchanges), a genome-scale metabolic model of Saccharomyces cerevisiae S288C. It holds 11 reactions and 12 genes.

- ATP + L-methionine + tRNA(Met) -> AMP + diphosphate + Met-tRNA(Met) in the mitochondrion. methionyl-tRNA synthetase (EC 6.1.1.10), encoded by MSM1.
- ATP + H+ + sulphate -> 5'-adenylyl sulfate + diphosphate in the cytoplasm. sulfate adenylyltransferase (EC 2.7.7.4), encoded by MET3.
- H+ + NADPH + TRX1 disulphide -> NADP(+) + TRX1 in the cytoplasm. thioredoxin reductase (NADPH) (EC 1.8.1.9), encoded by (TRR2 and TRX2) or TRR2.
- H+ + NADPH + TRX1 disulphide -> NADP(+) + TRX1 in the mitochondrion. thioredoxin reductase (NADPH) (EC 1.8.1.7, 1.8.1.9), encoded by (TRX3 and TRR2) or (TRX3 and GLR1).
- 5-methyltetrahydropteroyltri-L-glutamic acid + L-homocysteine -> L-methionine + tetrahydropteroyltri-L-glutamic acid in the cytoplasm. 5-methyltetrahydropteroyltriglutamate-homocysteine S-methyltransferase (EC 2.1.1.14), encoded by MET6.
- ATP + L-methionine + tRNA(Met) -> AMP + diphosphate + Met-tRNA(Met) in the cytoplasm. methionyl-tRNA synthetase (EC 6.1.1.10), encoded by MES1.
- H2O + L-cystathionine -> ammonium + L-homocysteine + pyruvate in the cytoplasm. cystathionine b-lyase (EC 4.4.1.8), encoded by IRC7 or STR3.
- 5-methyltetrahydrofolate + L-homocysteine -> H+ + L-methionine + THF in the cytoplasm. methionine synthase (EC 2.1.1.14), encoded by MET6.
- H2O + L-cystathionine -> 2-oxobutanoate + ammonium + L-cysteine in the cytoplasm. cystathionine g-lyase (EC 4.4.1.1), encoded by CYS3.
- L-cysteine + O-acetyl-L-homoserine -> acetate + H+ + L-cystathionine in the cytoplasm. cystathionine gamma-synthase (EC 2.5.1.48), encoded by YML082W.
- L-cysteine + O-succinyl-L-homoserine <-> H+ + L-cystathionine + succinate in the cytoplasm. O-succinylhomoserine lyase (L-cysteine) (EC 4.4.1.1), encoded by YML082W or CYS3.

Genes: MET6, IRC7, STR3, CYS3, YML082W, MES1, MSM1, MET3, TRR2, TRX2, TRX3, GLR1